MapMan bin: RNA processing > organelle machinery > plastidial mRNA stabilisation > ribonucleoprotein (CP31)
Species: Ceratophyllum demersum
Database: MapMan bin assignment (PLAZA 5.0)
Identifier: 16.11.2.2
Parent bin: RNA processing > organelle machinery > plastidial mRNA stabilisation

Genes assigned to this bin (2):
- CDE02G1889
- CDE09G0892
